Serine biosynthesis in Aminipila luticellarii JN-18

Genome GCF_004103735.1 (Clostridia); 2 of 4 orthologous groups present.

- SerA, Phosphoglycerate dehydrogenase (COG0111; EC 1.1.1.95): EQM06_RS01365 (WP_128744637.1, 387 aa)
- SerC, Phosphoserine aminotransferase (COG1932; EC 2.6.1.52): EQM06_RS01370 (WP_128746752.1, 365 aa)
Not found in this genome: SerB (COG0560), GlyA (COG0112)
